MapMan bin: Redox homeostasis > low-molecular-weight scavengers > glutathione metabolism > glutathione degradation > gamma-glutamyl cyclotransferase
Species: Cyanidioschyzon merolae
Database: MapMan bin assignment (Mercator4 X4, Ensembl Plants 39)
Identifier: 10.3.3.2.1
Parent bin: Redox homeostasis > low-molecular-weight scavengers > glutathione metabolism > glutathione degradation

Genes assigned to this bin (1):
- CYME_CMJ221C (hypothetical protein)
